2-deoxy-D-ribose 1-phosphate degradation in Micrococcus cohnii

Class: Carbohydrate degradation. Proteins placed by automatic annotation (unreviewed entries).

Sub-pathway: D-glyceraldehyde 3-phosphate and acetaldehyde from 2-deoxy-alpha-D-ribose 1-phosphate
Step 2 of 2: deoxyribose-phosphate aldolase (EC 4.1.2.4). Genes: deoC (HDA30_000155, A0A7W7GM46)
  2-deoxy-D-ribose 5-phosphate = D-glyceraldehyde 3-phosphate + acetaldehyde [RHEA:12821]
